# Polyketide sugar unit biosynthesis - Pseudoxanthomonas japonensis
KEGG pathway pjp00523
Organism: Pseudoxanthomonas japonensis (Prokaryotes > Bacteria > other Gammaproteobacteria > Pseudoxanthomonas)
The steps and any description are KEGG's general ones. This genome's genes are matched to them by orthology.
Only part of this genome's gene assignments is listed here.
Class: Metabolism > Metabolism of terpenoids and polyketides

[dTDP-L-Rha biosynthesis, Glc-1P => dTDP-L-Rha (module M00793, complete in this genome)]
(1) D-Glucose 1-phosphate => dTDP-glucose. dTTP + D-Glucose 1-phosphate <=> Diphosphate + dTDP-glucose (R02328, EC 2.7.7.24). Catalysed by glucose-1-phosphate thymidylyltransferase: rfbA (LAG73_03225).
(2) dTDP-glucose => dTDP-4-oxo-6-deoxy-D-glucose. dTDP-glucose <=> dTDP-4-oxo-6-deoxy-D-glucose + H2O (R06513, EC 4.2.1.46). Catalysed by dTDP-glucose 4,6-dehydratase: rfbB (LAG73_03220).
(3) dTDP-4-oxo-6-deoxy-D-glucose <=> dTDP-4-dehydro-beta-L-rhamnose (R06514, EC 5.1.3.13). Catalysed by dTDP-4-dehydrorhamnose 3,5-epimerase: rfbC (LAG73_03230).
(4) dTDP-4-dehydro-beta-L-rhamnose => dTDP-L-rhamnose. dTDP-L-rhamnose + NADP+ <=> dTDP-4-dehydro-beta-L-rhamnose + NADPH + H+ (R02777, EC 1.1.1.133). Catalysed by dTDP-4-dehydrorhamnose reductase: rfbD (LAG73_03235).

[Modules complete in this genome]
dTDP-L-Rha biosynthesis, Glc-1P => dTDP-L-Rha (M00793)
